Malonyl-CoA biosynthesis in Alligator mississippiensis

Class: Lipid metabolism. Proteins placed by automatic annotation (unreviewed entries).

Other members. Genes: ACACA (Y1Q_0018710, A0A151NS92)
